# augustus_masked-scaffold20862-abinit-gene-0.0 targets (part 6 of 6)

Organism: Eragrostis tef
Source: PlantRegMap
Method: promoter scan with the factor's binding motif, no further support

Genes with the motif in their promoter, continued:
maker-scaffold5193-snap-gene-0.48, maker-scaffold51-snap-gene-1.61, maker-scaffold2244-snap-gene-0.54, maker-scaffold5398-snap-gene-0.32, maker-scaffold371-augustus-gene-0.36, augustus_masked-scaffold4671-abinit-gene-2.0, maker-scaffold2636-snap-gene-1.35, maker-scaffold2422-snap-gene-2.48, maker-scaffold4687-snap-gene-2.49, augustus_masked-scaffold2404-abinit-gene-1.15, snap_masked-scaffold7673-abinit-gene-0.9, maker-scaffold3057-snap-gene-0.24, maker-scaffold7922-snap-gene-0.52, maker-scaffold7963-snap-gene-0.38, maker-scaffold1800-augustus-gene-0.23, snap_masked-scaffold14755-abinit-gene-0.7, maker-scaffold404-snap-gene-0.50, maker-scaffold4500-augustus-gene-0.31, augustus_masked-scaffold386-abinit-gene-0.2, maker-scaffold5054-augustus-gene-0.25, maker-scaffold3057-augustus-gene-1.20, augustus_masked-scaffold1732-abinit-gene-1.4, maker-scaffold2156-snap-gene-1.46, maker-scaffold18-snap-gene-0.27, augustus_masked-scaffold3770-abinit-gene-0.0,
maker-scaffold6872-snap-gene-0.7, maker-scaffold9283-snap-gene-0.26, snap_masked-scaffold21945-abinit-gene-0.1, snap_masked-scaffold3280-abinit-gene-2.19, maker-scaffold1996-snap-gene-0.30, maker-scaffold19303-snap-gene-0.15, maker-scaffold262-augustus-gene-0.21, maker-scaffold2914-augustus-gene-1.51, maker-scaffold776-snap-gene-0.31, maker-scaffold383-augustus-gene-2.28, maker-scaffold7922-augustus-gene-0.39, snap_masked-scaffold827-abinit-gene-1.7, maker-scaffold4798-snap-gene-1.41, augustus_masked-scaffold9376-abinit-gene-0.3, maker-scaffold738-snap-gene-1.46, maker-scaffold5379-snap-gene-0.16, maker-scaffold3767-snap-gene-1.31, augustus_masked-scaffold6004-abinit-gene-1.7, maker-scaffold2452-snap-gene-2.37, maker-scaffold6383-snap-gene-1.61, maker-scaffold981-snap-gene-0.33, maker-scaffold5567-augustus-gene-1.41, maker-scaffold3073-snap-gene-0.50, snap_masked-scaffold5513-abinit-gene-1.15, snap_masked-scaffold3524-abinit-gene-1.24,
maker-scaffold7338-augustus-gene-0.33, maker-scaffold14932-snap-gene-0.15, snap_masked-scaffold4486-abinit-gene-0.16, maker-scaffold3487-snap-gene-0.45, snap_masked-scaffold2393-abinit-gene-0.21, augustus_masked-scaffold11034-abinit-gene-0.5, maker-scaffold7847-augustus-gene-0.25, augustus_masked-scaffold633-abinit-gene-0.4, maker-scaffold9020-snap-gene-0.21, maker-scaffold5290-augustus-gene-0.27, maker-scaffold7388-augustus-gene-1.33, maker-scaffold9516-augustus-gene-0.43, maker-scaffold1113-augustus-gene-0.25, snap_masked-scaffold4696-abinit-gene-1.14, maker-scaffold1770-augustus-gene-1.34, maker-scaffold12876-augustus-gene-0.20, maker-scaffold5502-augustus-gene-0.17, maker-scaffold2490-snap-gene-0.35, maker-scaffold1199-snap-gene-0.13, maker-scaffold15819-snap-gene-0.13, snap_masked-scaffold972-abinit-gene-0.22, maker-scaffold2437-snap-gene-0.23, maker-scaffold1743-augustus-gene-1.28, snap_masked-scaffold575-abinit-gene-0.11, maker-scaffold2118-augustus-gene-0.24,
maker-scaffold1536-augustus-gene-1.36, maker-scaffold3167-augustus-gene-0.36, maker-scaffold5319-snap-gene-0.36, maker-scaffold4744-augustus-gene-0.19, snap_masked-scaffold2300-abinit-gene-0.17, maker-scaffold453-snap-gene-2.27, maker-scaffold3338-augustus-gene-1.22, maker-scaffold12157-snap-gene-0.18, maker-scaffold2475-augustus-gene-0.29, snap_masked-scaffold3230-abinit-gene-0.19, maker-scaffold1894-augustus-gene-1.31, snap_masked-scaffold4286-abinit-gene-1.7, augustus_masked-scaffold2204-abinit-gene-1.10, maker-scaffold7202-snap-gene-0.40, augustus_masked-scaffold11577-abinit-gene-0.0, maker-scaffold4347-augustus-gene-0.11, maker-scaffold7503-snap-gene-0.21, maker-scaffold2994-snap-gene-0.45, maker-scaffold1402-snap-gene-1.37, maker-scaffold6657-augustus-gene-0.29, snap_masked-scaffold3798-abinit-gene-0.21, maker-scaffold1636-snap-gene-0.38, augustus_masked-scaffold5067-abinit-gene-0.1, snap_masked-scaffold2301-abinit-gene-2.21, maker-scaffold11605-augustus-gene-0.41,
snap_masked-scaffold9689-abinit-gene-0.10, augustus_masked-scaffold2163-abinit-gene-1.0, maker-scaffold2244-augustus-gene-2.26, maker-scaffold2378-snap-gene-0.22, maker-scaffold503-snap-gene-0.22, maker-scaffold4231-snap-gene-0.28, maker-scaffold5856-snap-gene-0.51, maker-scaffold6042-augustus-gene-1.52, maker-scaffold1750-augustus-gene-2.28, maker-scaffold7842-augustus-gene-2.40, snap_masked-scaffold8977-abinit-gene-0.7, maker-scaffold592-augustus-gene-1.36, maker-scaffold1728-snap-gene-1.36, maker-scaffold2344-augustus-gene-0.20, maker-scaffold2910-augustus-gene-1.42, maker-scaffold3250-snap-gene-0.36, augustus_masked-scaffold2055-abinit-gene-0.10, maker-scaffold7114-snap-gene-0.31, maker-scaffold5600-augustus-gene-0.37, maker-scaffold5985-augustus-gene-0.32, maker-scaffold269-snap-gene-2.91, maker-scaffold1309-augustus-gene-1.30, augustus_masked-scaffold1152-abinit-gene-2.4, maker-scaffold867-augustus-gene-0.35, maker-scaffold2606-snap-gene-1.28,
maker-scaffold4566-snap-gene-0.40, maker-scaffold1911-augustus-gene-0.30, maker-scaffold2563-snap-gene-0.48, maker-scaffold2394-snap-gene-1.39, maker-scaffold110-augustus-gene-1.27, snap_masked-scaffold52-abinit-gene-0.8, maker-scaffold606-augustus-gene-0.17, maker-scaffold2802-snap-gene-0.26, augustus_masked-scaffold19011-abinit-gene-0.0, maker-scaffold782-augustus-gene-1.31, maker-scaffold935-snap-gene-0.34, maker-scaffold269-snap-gene-2.87, maker-scaffold4520-augustus-gene-1.28, maker-scaffold7537-augustus-gene-0.19, maker-scaffold2687-snap-gene-0.5, maker-scaffold3564-augustus-gene-0.28, maker-scaffold16056-augustus-gene-0.14, augustus_masked-scaffold781-abinit-gene-0.6, maker-scaffold4986-snap-gene-0.25, maker-scaffold7608-snap-gene-0.36, snap_masked-scaffold190-abinit-gene-0.25, maker-scaffold5326-snap-gene-0.18, maker-scaffold1850-snap-gene-1.47, maker-scaffold19468-augustus-gene-0.4, maker-scaffold5458-snap-gene-0.34,
maker-scaffold1280-snap-gene-1.40, maker-scaffold6207-augustus-gene-0.29, maker-scaffold8228-augustus-gene-0.33, maker-scaffold3204-augustus-gene-1.27, maker-scaffold4156-augustus-gene-0.41, maker-scaffold6975-augustus-gene-0.15, maker-scaffold3598-snap-gene-0.40, snap_masked-scaffold6775-abinit-gene-0.36, maker-scaffold2469-snap-gene-1.14, maker-scaffold10190-snap-gene-0.3, maker-scaffold13848-snap-gene-0.12, maker-scaffold3641-snap-gene-0.23, maker-scaffold2856-snap-gene-0.35, maker-scaffold5926-augustus-gene-1.39, augustus_masked-scaffold87-abinit-gene-1.5, maker-scaffold2743-snap-gene-2.18, snap_masked-scaffold1913-abinit-gene-0.12, maker-scaffold2219-augustus-gene-1.23, maker-scaffold7922-snap-gene-0.48, maker-scaffold5165-augustus-gene-0.19, augustus_masked-scaffold354-abinit-gene-0.4, snap_masked-scaffold3774-abinit-gene-2.11, maker-scaffold4798-augustus-gene-0.31, maker-scaffold8623-augustus-gene-0.52, snap_masked-scaffold5181-abinit-gene-0.25,
maker-scaffold1795-augustus-gene-1.42, maker-scaffold1958-snap-gene-0.55, maker-scaffold3729-augustus-gene-0.28, maker-scaffold1808-snap-gene-1.37, maker-scaffold1800-snap-gene-0.28, maker-scaffold2551-snap-gene-0.41, maker-scaffold1813-snap-gene-0.36, maker-scaffold2476-snap-gene-2.15, maker-scaffold955-augustus-gene-0.33, snap_masked-scaffold5782-abinit-gene-0.11, snap_masked-scaffold5861-abinit-gene-1.13, maker-scaffold593-augustus-gene-0.19, maker-scaffold7713-augustus-gene-0.24, maker-scaffold1137-snap-gene-1.31, maker-scaffold1404-snap-gene-2.23, snap_masked-scaffold725-abinit-gene-0.24, maker-scaffold3234-augustus-gene-0.55, augustus_masked-scaffold3074-abinit-gene-0.7, maker-scaffold13382-augustus-gene-0.9, maker-scaffold3778-snap-gene-1.49, maker-scaffold409-snap-gene-2.71, maker-scaffold4779-augustus-gene-1.45, maker-scaffold2192-augustus-gene-1.32, maker-scaffold4589-snap-gene-0.41, maker-scaffold105-snap-gene-6.37,
maker-scaffold2737-augustus-gene-2.15, maker-scaffold4520-augustus-gene-0.21, maker-scaffold825-snap-gene-0.26, maker-scaffold958-augustus-gene-0.37, maker-scaffold5298-augustus-gene-0.29, maker-scaffold3572-augustus-gene-0.37, maker-scaffold5456-snap-gene-1.7, maker-scaffold1039-augustus-gene-3.43, maker-scaffold4871-augustus-gene-0.29, maker-scaffold5040-augustus-gene-0.29, augustus_masked-scaffold2602-abinit-gene-0.3, augustus_masked-scaffold5619-abinit-gene-0.9, maker-scaffold6823-snap-gene-1.31, maker-scaffold2099-augustus-gene-0.22, maker-scaffold461-snap-gene-1.36, maker-scaffold9225-snap-gene-0.20, snap_masked-scaffold9036-abinit-gene-0.13, maker-scaffold1232-snap-gene-0.30, maker-scaffold7619-augustus-gene-0.34, maker-scaffold4556-snap-gene-0.34, maker-scaffold1628-augustus-gene-1.49, maker-scaffold3231-augustus-gene-1.15, maker-scaffold11484-snap-gene-0.7, maker-scaffold3511-snap-gene-0.40, maker-scaffold2141-snap-gene-0.34,
snap_masked-scaffold2360-abinit-gene-3.5, snap_masked-scaffold2966-abinit-gene-0.14, augustus_masked-scaffold11828-abinit-gene-0.3, snap_masked-scaffold10471-abinit-gene-0.14, maker-scaffold2737-snap-gene-0.54, maker-scaffold5290-snap-gene-0.33, maker-scaffold18341-snap-gene-0.13, maker-scaffold2813-augustus-gene-0.23, maker-scaffold2640-augustus-gene-0.37, maker-scaffold4452-augustus-gene-1.41, maker-scaffold126-snap-gene-1.29, snap_masked-scaffold2966-abinit-gene-0.19, snap_masked-scaffold1197-abinit-gene-2.25, maker-scaffold1639-augustus-gene-0.22, maker-scaffold3892-snap-gene-0.6, maker-scaffold3590-augustus-gene-1.27, maker-scaffold9553-augustus-gene-0.26, maker-scaffold8372-augustus-gene-0.37, maker-scaffold2372-snap-gene-2.43, maker-scaffold2389-augustus-gene-0.30, maker-scaffold11836-augustus-gene-0.38, maker-scaffold7069-snap-gene-0.35, snap_masked-scaffold5709-abinit-gene-0.19, maker-scaffold10781-snap-gene-0.16, augustus_masked-scaffold5896-abinit-gene-0.2,
maker-scaffold5051-augustus-gene-1.23, snap_masked-scaffold2910-abinit-gene-2.11, maker-scaffold6084-augustus-gene-0.29, maker-scaffold954-snap-gene-0.54, maker-scaffold9748-augustus-gene-0.7, maker-scaffold2612-augustus-gene-0.29, maker-scaffold71-augustus-gene-0.32, maker-scaffold776-augustus-gene-0.30, maker-scaffold1898-snap-gene-0.51, maker-scaffold6660-snap-gene-0.30, maker-scaffold4723-snap-gene-1.53, snap_masked-scaffold2680-abinit-gene-0.12, maker-scaffold9611-snap-gene-0.33, maker-scaffold1197-snap-gene-1.52, maker-scaffold6599-augustus-gene-0.15, maker-scaffold7787-augustus-gene-0.28, maker-scaffold3395-augustus-gene-0.24, augustus_masked-scaffold10511-abinit-gene-0.0, maker-scaffold809-augustus-gene-0.34, maker-scaffold1952-snap-gene-0.46, augustus_masked-scaffold4829-abinit-gene-0.16, maker-scaffold1341-snap-gene-1.44, snap_masked-scaffold515-abinit-gene-0.28, maker-scaffold1673-snap-gene-0.66, maker-scaffold1994-snap-gene-1.51,
maker-scaffold5768-augustus-gene-1.29, maker-scaffold1280-augustus-gene-1.39, maker-scaffold3578-augustus-gene-2.31, maker-scaffold6042-augustus-gene-0.32, maker-scaffold6862-augustus-gene-0.23, maker-scaffold87-snap-gene-0.36, maker-scaffold3453-snap-gene-0.43, snap_masked-scaffold279-abinit-gene-0.6, maker-scaffold1540-snap-gene-0.33, maker-scaffold4455-snap-gene-0.28, maker-scaffold4179-snap-gene-0.32, maker-scaffold187-augustus-gene-0.20, maker-scaffold5225-augustus-gene-0.20, maker-scaffold2832-snap-gene-0.43, maker-scaffold3196-augustus-gene-0.32, maker-scaffold258-snap-gene-0.54, maker-scaffold269-augustus-gene-3.6, maker-scaffold30-snap-gene-0.32, maker-scaffold6439-snap-gene-0.34, snap_masked-scaffold4682-abinit-gene-0.16, maker-scaffold3063-augustus-gene-1.53, maker-scaffold1051-augustus-gene-0.63, maker-scaffold262-snap-gene-0.26, maker-scaffold13385-snap-gene-0.13, maker-scaffold1405-augustus-gene-1.48,
maker-scaffold372-augustus-gene-3.30, maker-scaffold1728-augustus-gene-0.37, maker-scaffold1039-snap-gene-3.62, maker-scaffold202-snap-gene-3.38, snap_masked-scaffold14396-abinit-gene-0.16, augustus_masked-scaffold1404-abinit-gene-1.4, snap_masked-scaffold12373-abinit-gene-0.10, maker-scaffold7047-snap-gene-0.38, augustus_masked-scaffold8604-abinit-gene-0.4, maker-scaffold5861-snap-gene-1.31, maker-scaffold4671-augustus-gene-1.39, snap_masked-scaffold2382-abinit-gene-0.6, maker-scaffold7156-augustus-gene-0.37, maker-scaffold2745-augustus-gene-0.25, maker-scaffold3764-snap-gene-0.40, maker-scaffold2229-snap-gene-1.38, maker-scaffold105-augustus-gene-3.41, snap_masked-scaffold5176-abinit-gene-0.5, snap_masked-scaffold6817-abinit-gene-0.5, maker-scaffold8292-snap-gene-0.40, maker-scaffold12706-augustus-gene-0.37, maker-scaffold3020-augustus-gene-0.29, snap_masked-scaffold1005-abinit-gene-0.11, maker-scaffold4687-snap-gene-1.48, maker-scaffold5028-augustus-gene-0.14,
snap_masked-scaffold4056-abinit-gene-1.17, augustus_masked-scaffold5946-abinit-gene-0.0, augustus_masked-scaffold1934-abinit-gene-1.14, snap_masked-scaffold6343-abinit-gene-0.13, snap_masked-scaffold2457-abinit-gene-0.10, maker-scaffold2116-augustus-gene-1.23, maker-scaffold3267-snap-gene-0.34, maker-scaffold2071-snap-gene-2.42, maker-scaffold3913-augustus-gene-0.10, maker-scaffold12608-augustus-gene-0.23, maker-scaffold766-snap-gene-1.13, maker-scaffold2071-augustus-gene-1.32, maker-scaffold9365-snap-gene-0.45, augustus_masked-scaffold5996-abinit-gene-0.5, maker-scaffold1757-snap-gene-2.56, maker-scaffold6082-snap-gene-0.9, maker-scaffold1282-snap-gene-1.39, maker-scaffold2118-augustus-gene-1.28, maker-scaffold3705-snap-gene-2.45, augustus_masked-scaffold2433-abinit-gene-0.4, snap_masked-scaffold11974-abinit-gene-0.10, snap_masked-scaffold2585-abinit-gene-0.17, augustus_masked-scaffold3275-abinit-gene-0.2, maker-scaffold1119-snap-gene-1.36, maker-scaffold8756-snap-gene-0.17,
maker-scaffold2847-snap-gene-0.29, maker-scaffold1119-snap-gene-0.37, snap_masked-scaffold1822-abinit-gene-1.30, maker-scaffold3889-snap-gene-0.32, snap_masked-scaffold11367-abinit-gene-0.26, maker-scaffold1560-augustus-gene-0.3, maker-scaffold5625-augustus-gene-0.35, augustus_masked-scaffold610-abinit-gene-3.5, maker-scaffold4295-augustus-gene-0.30, snap_masked-scaffold2721-abinit-gene-0.8, snap_masked-scaffold165-abinit-gene-0.21, maker-scaffold1260-augustus-gene-1.25, snap_masked-scaffold1280-abinit-gene-0.27, maker-scaffold1402-augustus-gene-0.41, augustus_masked-scaffold1587-abinit-gene-1.0, maker-scaffold4447-snap-gene-0.20, maker-scaffold3067-snap-gene-0.33, maker-scaffold5960-augustus-gene-0.36, maker-scaffold217-snap-gene-1.54, snap_masked-scaffold620-abinit-gene-0.10, snap_masked-scaffold5973-abinit-gene-1.11, maker-scaffold1654-snap-gene-0.36, maker-scaffold4977-snap-gene-1.30, maker-scaffold6363-snap-gene-1.33, maker-scaffold2098-snap-gene-0.35,
maker-scaffold1441-augustus-gene-0.32, maker-scaffold12706-snap-gene-0.51, maker-scaffold346-snap-gene-1.46, augustus_masked-scaffold5060-abinit-gene-1.2, augustus_masked-scaffold1277-abinit-gene-0.9, maker-scaffold8112-snap-gene-0.31, maker-scaffold10605-augustus-gene-0.22, maker-scaffold11719-snap-gene-0.23, maker-scaffold13416-augustus-gene-0.7, maker-scaffold1325-augustus-gene-1.40, maker-scaffold4272-augustus-gene-0.22, maker-scaffold3628-augustus-gene-0.33, snap_masked-scaffold7079-abinit-gene-0.17, maker-scaffold5486-snap-gene-0.40, maker-scaffold5240-augustus-gene-1.34, maker-scaffold8157-augustus-gene-0.19, maker-scaffold6229-augustus-gene-0.57, maker-scaffold6101-snap-gene-1.28, maker-scaffold1994-snap-gene-0.44, maker-scaffold2055-snap-gene-0.44, maker-scaffold1069-augustus-gene-1.27, maker-scaffold4156-snap-gene-0.46, maker-scaffold2923-augustus-gene-2.22, snap_masked-scaffold304-abinit-gene-3.21, maker-scaffold2739-snap-gene-1.31,
maker-scaffold1314-augustus-gene-4.46, maker-scaffold1743-augustus-gene-1.29, maker-scaffold2578-snap-gene-1.32, maker-scaffold602-augustus-gene-0.37, maker-scaffold401-snap-gene-1.40, snap_masked-scaffold1550-abinit-gene-0.13, maker-scaffold813-augustus-gene-2.13, maker-scaffold1219-augustus-gene-0.32, maker-scaffold8032-snap-gene-1.28, maker-scaffold1639-snap-gene-1.19, maker-scaffold2703-augustus-gene-1.48, maker-scaffold196-snap-gene-0.41, maker-scaffold2099-augustus-gene-0.23, maker-scaffold3455-augustus-gene-0.33, snap_masked-scaffold3308-abinit-gene-1.23, maker-scaffold19303-augustus-gene-0.12, maker-scaffold1056-snap-gene-0.46, maker-scaffold4637-augustus-gene-0.30, maker-scaffold3135-snap-gene-0.31, maker-scaffold6556-augustus-gene-0.23, maker-scaffold4064-snap-gene-1.28, maker-scaffold2905-augustus-gene-1.33, maker-scaffold7220-snap-gene-0.37, maker-scaffold5477-augustus-gene-1.5, maker-scaffold2759-augustus-gene-0.18,
maker-scaffold10562-augustus-gene-0.8, augustus_masked-scaffold1261-abinit-gene-1.3, snap_masked-scaffold6095-abinit-gene-0.30, maker-scaffold2042-snap-gene-0.43, maker-scaffold1749-augustus-gene-1.32, snap_masked-scaffold4918-abinit-gene-1.14, maker-scaffold7953-snap-gene-1.5, maker-scaffold2811-snap-gene-1.20, maker-scaffold7292-snap-gene-0.34, maker-scaffold7365-augustus-gene-0.20, maker-scaffold1910-augustus-gene-0.25, augustus_masked-scaffold8336-abinit-gene-0.0, maker-scaffold1003-augustus-gene-2.20, maker-scaffold1946-snap-gene-1.66, maker-scaffold4342-augustus-gene-0.30, maker-scaffold561-snap-gene-1.58, augustus_masked-scaffold2233-abinit-gene-0.1, snap_masked-scaffold7909-abinit-gene-0.10, maker-scaffold6817-snap-gene-0.19, maker-scaffold6343-snap-gene-1.12, maker-scaffold489-snap-gene-2.62, maker-scaffold1906-augustus-gene-1.40, snap_masked-scaffold5547-abinit-gene-0.24, maker-scaffold5345-augustus-gene-0.30, maker-scaffold1434-snap-gene-2.36,
augustus_masked-scaffold5985-abinit-gene-0.5, maker-scaffold3965-snap-gene-0.24, augustus_masked-scaffold6384-abinit-gene-0.4, maker-scaffold793-snap-gene-0.27, snap_masked-scaffold6836-abinit-gene-0.33, maker-scaffold3073-snap-gene-0.52, snap_masked-scaffold8814-abinit-gene-0.10, maker-scaffold5094-augustus-gene-0.31, augustus_masked-scaffold323-abinit-gene-0.3, maker-scaffold4435-snap-gene-0.63, maker-scaffold3429-augustus-gene-0.31, maker-scaffold4284-snap-gene-1.44, maker-scaffold11043-augustus-gene-0.13, maker-scaffold12053-augustus-gene-0.21, maker-scaffold8749-augustus-gene-0.21, snap_masked-scaffold11899-abinit-gene-0.13, maker-scaffold4656-augustus-gene-0.10, maker-scaffold2975-snap-gene-3.39, maker-scaffold4174-augustus-gene-1.37, maker-scaffold425-augustus-gene-0.39, snap_masked-scaffold4406-abinit-gene-0.17, maker-scaffold3560-augustus-gene-1.27, snap_masked-scaffold2777-abinit-gene-0.18, maker-scaffold1886-augustus-gene-1.38, maker-scaffold458-snap-gene-1.54,
maker-scaffold1641-snap-gene-0.42, maker-scaffold1384-snap-gene-0.22, maker-scaffold599-snap-gene-1.48, snap_masked-scaffold55-abinit-gene-0.11, maker-scaffold9611-augustus-gene-0.25, snap_masked-scaffold7112-abinit-gene-0.11, maker-scaffold880-snap-gene-0.39, maker-scaffold5499-augustus-gene-0.26, maker-scaffold441-augustus-gene-1.31, snap_masked-scaffold907-abinit-gene-1.21, maker-scaffold371-augustus-gene-1.45, maker-scaffold1969-augustus-gene-0.19, maker-scaffold1757-snap-gene-1.53, maker-scaffold4814-augustus-gene-1.21, maker-scaffold5398-snap-gene-0.29, snap_masked-scaffold3521-abinit-gene-0.5, maker-scaffold10107-snap-gene-0.25, maker-scaffold373-snap-gene-1.59, maker-scaffold2563-augustus-gene-1.18, snap_masked-scaffold1052-abinit-gene-1.23, maker-scaffold7165-augustus-gene-0.24, maker-scaffold798-snap-gene-0.32, maker-scaffold3119-augustus-gene-0.25, maker-scaffold1109-augustus-gene-2.44, maker-scaffold867-snap-gene-2.25,
maker-scaffold2566-snap-gene-1.64, maker-scaffold34-augustus-gene-0.20, snap_masked-scaffold364-abinit-gene-2.19, augustus_masked-scaffold115-abinit-gene-2.9, maker-scaffold1994-augustus-gene-1.42, maker-scaffold2551-snap-gene-0.36, maker-scaffold2-snap-gene-2.38, maker-scaffold328-augustus-gene-0.25, maker-scaffold105-snap-gene-6.38, maker-scaffold1770-snap-gene-2.28, maker-scaffold456-augustus-gene-1.39, augustus_masked-scaffold18073-abinit-gene-0.2, maker-scaffold4431-snap-gene-1.45, maker-scaffold4690-snap-gene-0.43, snap_masked-scaffold5483-abinit-gene-0.10, maker-scaffold1186-augustus-gene-0.20, maker-scaffold617-augustus-gene-1.39, snap_masked-scaffold2910-abinit-gene-1.25, maker-scaffold4018-snap-gene-0.20, maker-scaffold4295-augustus-gene-1.11, maker-scaffold7511-augustus-gene-0.5, maker-scaffold4730-augustus-gene-0.28, maker-scaffold6146-augustus-gene-0.24, maker-scaffold1617-snap-gene-0.45, maker-scaffold3575-augustus-gene-0.32,
maker-scaffold11185-augustus-gene-0.22, augustus_masked-scaffold3851-abinit-gene-1.7, maker-scaffold355-augustus-gene-1.15, snap_masked-scaffold2443-abinit-gene-3.26, maker-scaffold1056-augustus-gene-0.37, augustus_masked-scaffold13088-abinit-gene-0.4, maker-scaffold2435-snap-gene-1.29, maker-scaffold5643-augustus-gene-1.31, maker-scaffold4562-augustus-gene-0.13, maker-scaffold664-snap-gene-0.33, maker-scaffold1851-snap-gene-0.48, maker-scaffold904-augustus-gene-1.43, maker-scaffold553-snap-gene-1.40, maker-scaffold7545-augustus-gene-0.40, maker-scaffold8621-snap-gene-0.35, snap_masked-scaffold13916-abinit-gene-0.6, maker-scaffold9926-augustus-gene-0.48, maker-scaffold640-snap-gene-0.29, maker-scaffold556-snap-gene-0.40, maker-scaffold7030-snap-gene-0.54, maker-scaffold2916-augustus-gene-0.15, maker-scaffold4990-snap-gene-0.25, augustus_masked-scaffold5744-abinit-gene-0.5, augustus_masked-scaffold2447-abinit-gene-1.2, maker-scaffold1305-snap-gene-1.19,
augustus_masked-scaffold2629-abinit-gene-0.1, snap_masked-scaffold5218-abinit-gene-0.21, maker-scaffold779-snap-gene-0.33, augustus_masked-scaffold651-abinit-gene-0.9, maker-scaffold637-augustus-gene-0.34, maker-scaffold3456-augustus-gene-0.21, maker-scaffold6037-augustus-gene-0.3, maker-scaffold2660-augustus-gene-0.22, maker-scaffold3686-snap-gene-0.15, maker-scaffold1477-augustus-gene-0.22, maker-scaffold4454-augustus-gene-0.13, maker-scaffold3334-snap-gene-1.40, maker-scaffold1201-augustus-gene-1.28, maker-scaffold3636-snap-gene-0.12, maker-scaffold442-snap-gene-2.28, maker-scaffold2729-snap-gene-1.22, snap_masked-scaffold10706-abinit-gene-0.22, maker-scaffold18579-augustus-gene-0.2, augustus_masked-scaffold3111-abinit-gene-0.0, maker-scaffold1069-snap-gene-1.37, augustus_masked-scaffold4152-abinit-gene-1.4, maker-scaffold738-snap-gene-2.53, maker-scaffold6383-augustus-gene-2.47, maker-scaffold10432-snap-gene-0.22, snap_masked-scaffold1538-abinit-gene-1.5,
maker-scaffold2905-snap-gene-1.54, maker-scaffold974-snap-gene-0.53, maker-scaffold5682-snap-gene-0.57, maker-scaffold13853-snap-gene-0.10, maker-scaffold1973-augustus-gene-1.36, snap_masked-scaffold517-abinit-gene-0.10, snap_masked-scaffold99-abinit-gene-1.14, snap_masked-scaffold2816-abinit-gene-0.30, maker-scaffold1596-augustus-gene-2.35, maker-scaffold4552-augustus-gene-0.29, maker-scaffold404-snap-gene-1.38, maker-scaffold4435-augustus-gene-0.39, maker-scaffold2336-augustus-gene-0.21, maker-scaffold1984-augustus-gene-1.23, maker-scaffold2092-augustus-gene-1.21, maker-scaffold1629-snap-gene-1.63, maker-scaffold1171-augustus-gene-1.31, maker-scaffold6672-augustus-gene-0.31, snap_masked-scaffold1265-abinit-gene-0.19, snap_masked-scaffold10043-abinit-gene-0.4, maker-scaffold7642-snap-gene-0.9, maker-scaffold1614-snap-gene-0.19, maker-scaffold9094-augustus-gene-0.7, maker-scaffold1044-augustus-gene-1.37, maker-scaffold5373-augustus-gene-1.30,
maker-scaffold62-snap-gene-1.44, snap_masked-scaffold5551-abinit-gene-0.20, maker-scaffold10538-snap-gene-0.28, maker-scaffold2533-augustus-gene-0.23, maker-scaffold5458-augustus-gene-1.36, snap_masked-scaffold10732-abinit-gene-0.3, maker-scaffold7608-snap-gene-0.41, augustus_masked-scaffold3682-abinit-gene-2.10, snap_masked-scaffold9087-abinit-gene-0.40, maker-scaffold4636-augustus-gene-1.43, augustus_masked-scaffold1493-abinit-gene-0.10, maker-scaffold4203-snap-gene-1.45, maker-scaffold2777-snap-gene-1.51, maker-scaffold1285-augustus-gene-0.28, snap_masked-scaffold809-abinit-gene-0.31, maker-scaffold588-augustus-gene-0.32, maker-scaffold2566-augustus-gene-1.50, snap_masked-scaffold1662-abinit-gene-0.20, maker-scaffold5780-augustus-gene-0.36, maker-scaffold781-augustus-gene-3.40, augustus_masked-scaffold5337-abinit-gene-0.0, maker-scaffold4692-snap-gene-0.34, maker-scaffold4557-augustus-gene-0.26, augustus_masked-scaffold51-abinit-gene-0.8, augustus_masked-scaffold3035-abinit-gene-0.1,
snap_masked-scaffold887-abinit-gene-0.9, maker-scaffold493-augustus-gene-2.16, augustus_masked-scaffold3866-abinit-gene-0.3, maker-scaffold1617-snap-gene-1.6, maker-scaffold3050-snap-gene-0.30, maker-scaffold389-augustus-gene-1.40, maker-scaffold5643-augustus-gene-1.25, maker-scaffold210-snap-gene-0.39, maker-scaffold3853-snap-gene-0.33, snap_masked-scaffold636-abinit-gene-2.20, maker-scaffold3702-augustus-gene-0.35, maker-scaffold6934-snap-gene-0.25, maker-scaffold815-augustus-gene-1.34, maker-scaffold330-snap-gene-1.54, maker-scaffold7186-snap-gene-0.40, augustus_masked-scaffold973-abinit-gene-3.2, augustus_masked-scaffold6396-abinit-gene-0.0, maker-scaffold1050-snap-gene-0.51, maker-scaffold552-snap-gene-1.43, maker-scaffold5437-augustus-gene-0.22, maker-scaffold2914-snap-gene-1.58, snap_masked-scaffold3846-abinit-gene-0.7, maker-scaffold3574-augustus-gene-0.14, maker-scaffold4318-snap-gene-1.34, snap_masked-scaffold5761-abinit-gene-1.13,
maker-scaffold3061-augustus-gene-0.31, maker-scaffold6468-snap-gene-0.50, augustus_masked-scaffold2419-abinit-gene-0.0, maker-scaffold4628-augustus-gene-0.37, maker-scaffold944-augustus-gene-1.39, maker-scaffold5040-snap-gene-0.31, maker-scaffold1430-snap-gene-0.36, maker-scaffold4802-snap-gene-2.23, augustus_masked-scaffold6039-abinit-gene-0.8, maker-scaffold3161-snap-gene-0.57, maker-scaffold5687-augustus-gene-1.22, maker-scaffold2368-augustus-gene-0.29, snap_masked-scaffold7242-abinit-gene-0.9, maker-scaffold2500-snap-gene-0.38, maker-scaffold6671-snap-gene-2.31, augustus_masked-scaffold3423-abinit-gene-0.13, maker-scaffold4798-snap-gene-2.59, maker-scaffold926-augustus-gene-0.27, maker-scaffold613-snap-gene-0.34, maker-scaffold1810-snap-gene-0.19, maker-scaffold9750-snap-gene-0.49, maker-scaffold2972-snap-gene-0.25, maker-scaffold4823-augustus-gene-0.46, maker-scaffold4954-snap-gene-0.7, maker-scaffold15706-snap-gene-0.38,
maker-scaffold281-augustus-gene-1.14, augustus_masked-scaffold750-abinit-gene-0.4, maker-scaffold4-snap-gene-1.53, maker-scaffold1886-snap-gene-0.42, maker-scaffold6561-snap-gene-0.25, maker-scaffold747-augustus-gene-0.35, augustus_masked-scaffold4432-abinit-gene-0.2, maker-scaffold553-augustus-gene-2.42, maker-scaffold1794-snap-gene-1.47, maker-scaffold2985-augustus-gene-0.16, augustus_masked-scaffold1743-abinit-gene-1.2, maker-scaffold2782-augustus-gene-0.45, maker-scaffold3856-augustus-gene-1.7, maker-scaffold7005-augustus-gene-0.31, snap_masked-scaffold562-abinit-gene-3.7, maker-scaffold171-snap-gene-1.61, snap_masked-scaffold2812-abinit-gene-1.5, maker-scaffold258-augustus-gene-0.40, maker-scaffold1182-augustus-gene-0.27, maker-scaffold12179-snap-gene-0.18, augustus_masked-scaffold2175-abinit-gene-0.0, maker-scaffold6881-snap-gene-1.20
